A KEGG organism pathway
Organism: Vibrio ruber (Prokaryotes > Bacteria > other Gammaproteobacteria > Vibrio)
Derived from the reference map by orthology, which does not show that the pathway is active here.

## Reaction sequence 1
Step 1: UDP-N-acetyl-alpha-D-glucosamine => UDP-3-O-(3-hydroxytetradecanoyl)-N-acetylglucosamine. (3R)-3-Hydroxytetradecanoyl-[acyl-carrier protein] + UDP-N-acetyl-alpha-D-glucosamine <=> Acyl-carrier protein + UDP-3-O-(3-hydroxytetradecanoyl)-N-acetylglucosamine (R04567, EC 2.3.1.129). Catalysed by UDP-N-acetylglucosamine acyltransferase: lpxA (RND59_10250).
Step 2: UDP-3-O-(3-hydroxytetradecanoyl)-N-acetylglucosamine => UDP-3-O-(3-hydroxytetradecanoyl)-D-glucosamine. UDP-3-O-(3-hydroxytetradecanoyl)-N-acetylglucosamine + H2O <=> UDP-3-O-(3-hydroxytetradecanoyl)-D-glucosamine + Acetate (R04587, EC 3.5.1.108). Catalysed by UDP-3-O-[3-hydroxymyristoyl] N-acetylglucosamine deacetylase: lpxC (RND59_09680).
Step 3: UDP-3-O-(3-hydroxytetradecanoyl)-D-glucosamine => UDP-2,3-bis(3-hydroxytetradecanoyl)glucosamine. UDP-3-O-(3-hydroxytetradecanoyl)-D-glucosamine + (3R)-3-Hydroxytetradecanoyl-[acyl-carrier protein] <=> UDP-2,3-bis(3-hydroxytetradecanoyl)glucosamine + Acyl-carrier protein (R04550, EC 2.3.1.191). Catalysed by UDP-3-O-[3-hydroxymyristoyl] glucosamine N-acyltransferase: lpxD (RND59_10240).
Step 4: UDP-2,3-bis(3-hydroxytetradecanoyl)glucosamine => Lipid X. UDP-2,3-bis(3-hydroxytetradecanoyl)glucosamine + H2O <=> UMP + Lipid X (R04549, EC 3.6.1.54). Catalysed by UDP-2,3-diacylglucosamine hydrolase: lpxH (RND59_15240).
Step 5: UDP-2,3-bis(3-hydroxytetradecanoyl)glucosamine + Lipid X => Lipid A disaccharide. UDP-2,3-bis(3-hydroxytetradecanoyl)glucosamine + Lipid X <=> UDP + Lipid A disaccharide (R04606, EC 2.4.1.182). Catalysed by lipid-A-disaccharide synthase: lpxB (RND59_10255).
Step 6: Lipid A disaccharide => 2,3,2'3'-Tetrakis(3-hydroxytetradecanoyl)-D-glucosaminyl-1,6-beta-D-glucosamine 1,4'-bisphosphate. ATP + Lipid A disaccharide <=> ADP + 2,3,2'3'-Tetrakis(3-hydroxytetradecanoyl)-D-glucosaminyl-1,6-beta-D-glucosamine 1,4'-bisphosphate (R04657, EC 2.7.1.130). Catalysed by tetraacyldisaccharide 4'-kinase: lpxK (RND59_15330).
Step 7: 2,3,2'3'-Tetrakis(3-hydroxytetradecanoyl)-D-glucosaminyl-1,6-beta-D-glucosamine 1,4'-bisphosphate => 3-Deoxy-D-manno-octulosonyl-lipid IV(A). 2,3,2'3'-Tetrakis(3-hydroxytetradecanoyl)-D-glucosaminyl-1,6-beta-D-glucosamine 1,4'-bisphosphate + CMP-3-deoxy-D-manno-octulosonate <=> 3-Deoxy-D-manno-octulosonyl-lipid IV(A) + CMP (R04658, EC 2.4.99.12). Catalysed by 3-deoxy-D-manno-octulosonic-acid transferase: waaA (RND59_05270).
Step 8: 3-Deoxy-D-manno-octulosonyl-lipid IV(A) => KDO2-lipid IVA. 3-Deoxy-D-manno-octulosonyl-lipid IV(A) + CMP-3-deoxy-D-manno-octulosonate <=> KDO2-lipid IVA + CMP (R05074, EC 2.4.99.13). Catalysed by 3-deoxy-D-manno-octulosonic-acid transferase: waaA.
Step 9: KDO2-lipid IVA => Lauroyl-KDO2-lipid IV(A). Dodecanoyl-[acyl-carrier protein] + KDO2-lipid IVA <=> Lauroyl-KDO2-lipid IV(A) + Acyl-carrier protein (R05146, EC 2.3.1.241). Catalysed by Kdo2-lipid IVA lauroyltransferase/acyltransferase: lpxL (RND59_05345).
Step 10: Lauroyl-KDO2-lipid IV(A) => KDO2-lipid A. Tetradecanoyl-[acp] + Lauroyl-KDO2-lipid IV(A) <=> KDO2-lipid A + Acyl-carrier protein (R05075, EC 2.3.1.243). Catalysed by lauroyl-Kdo2-lipid IVA myristoyltransferase: lpxM (RND59_05350).

## Further reactions
* 1-Dephospho-KDO2-lipid A => 1-PEtN-KDO2-lipid A. Phosphatidylethanolamine + 1-Dephospho-KDO2-lipid A <=> Diacylglycerol + 1-PEtN-KDO2-lipid A (R12202, EC 2.7.8.43). Catalysed by lipid A ethanolaminephosphotransferase: RND59_16690, RND59_17540.
* 3-Deoxy-D-manno-octulosonyl-lipid IV(A) => 4-O-Phospho-alpha-Kdo-(2->6)-lipid IVA. 3-Deoxy-D-manno-octulosonyl-lipid IV(A) + ATP <=> 4-O-Phospho-alpha-Kdo-(2->6)-lipid IVA + ADP (R09767, EC 2.7.1.166). Catalysed by 3-deoxy-D-manno-octulosonic acid kinase: RND59_05280.
* (9Z)-Hexadec-9-enoyl-KDO2-lipid IV(A) => Palmitoleoyl-myristoyl-KDO2-lipid A. Tetradecanoyl-[acp] + (9Z)-Hexadec-9-enoyl-KDO2-lipid IV(A) <=> Palmitoleoyl-myristoyl-KDO2-lipid A + Acyl-carrier protein (R12197, EC 2.3.1.243). Catalysed by lauroyl-Kdo2-lipid IVA myristoyltransferase: lpxM.
* KDO2-lipid A => KDO2-lipid A 1-(2-aminoethyl diphosphate). Phosphatidylethanolamine + KDO2-lipid A <=> Diacylglycerol + KDO2-lipid A 1-(2-aminoethyl diphosphate) (R11555, EC 2.7.8.43). Catalysed by lipid A ethanolaminephosphotransferase: RND59_16690, RND59_17540.
* KDO2-lipid A 1-(2-aminoethyl diphosphate) => KDO2-lipid A 1,4'-bis(2-aminoethyl diphosphate). Phosphatidylethanolamine + KDO2-lipid A 1-(2-aminoethyl diphosphate) <=> Diacylglycerol + KDO2-lipid A 1,4'-bis(2-aminoethyl diphosphate) (R11557, EC 2.7.8.43). Catalysed by lipid A ethanolaminephosphotransferase: RND59_16690, RND59_17540.
* D-Arabinose 5-phosphate => 3-Deoxy-D-manno-octulosonate 8-phosphate. 3-Deoxy-D-manno-octulosonate 8-phosphate + Orthophosphate <=> Phosphoenolpyruvate + D-Arabinose 5-phosphate + H2O (R03254, EC 2.5.1.55). Catalysed by 2-dehydro-3-deoxyphosphooctonate aldolase (KDO 8-P synthase): kdsA (RND59_10655).
* 3-Deoxy-D-manno-octulosonate 8-phosphate => 3-Deoxy-D-manno-octulosonate. 3-Deoxy-D-manno-octulosonate 8-phosphate + H2O <=> 3-Deoxy-D-manno-octulosonate + Orthophosphate (R03350, EC 3.1.3.45). Catalysed by 3-deoxy-D-manno-octulosonate 8-phosphate phosphatase (KDO 8-P phosphatase): kdsC (RND59_04005).
* 3-Deoxy-D-manno-octulosonate => CMP-3-deoxy-D-manno-octulosonate. CTP + 3-Deoxy-D-manno-octulosonate <=> Diphosphate + CMP-3-deoxy-D-manno-octulosonate (R03351, EC 2.7.7.38). Catalysed by 3-deoxy-manno-octulosonate cytidylyltransferase (CMP-KDO synthetase): kdsB (RND59_15320).
* Sedoheptulose 7-phosphate <=> D-glycero-beta-D-manno-Heptose 7-phosphate (R05645, EC 5.3.1.28). Catalysed by D-sedoheptulose 7-phosphate isomerase: RND59_05060, lpcA (RND59_10330).
* D-glycero-beta-D-manno-Heptose 7-phosphate => D-glycero-beta-D-manno-Heptose 1,7-bisphosphate. ATP + D-glycero-beta-D-manno-Heptose 7-phosphate <=> ADP + D-glycero-beta-D-manno-Heptose 1,7-bisphosphate (R05646, EC 2.7.1.167). Catalysed by D-beta-D-heptose 7-phosphate kinase / D-beta-D-heptose 1-phosphate adenosyltransferase: hldE (RND59_03520).
* D-glycero-beta-D-manno-Heptose 1,7-bisphosphate => D-glycero-beta-D-manno-Heptose 1-phosphate. D-glycero-beta-D-manno-Heptose 1,7-bisphosphate + H2O <=> D-glycero-beta-D-manno-Heptose 1-phosphate + Orthophosphate (R05647, EC 3.1.3.82). Catalysed by D-glycero-D-manno-heptose 1,7-bisphosphate phosphatase: gmhB (RND59_01460).
* D-glycero-beta-D-manno-Heptose 1-phosphate => ADP-D-glycero-beta-D-manno-heptose. ATP + D-glycero-beta-D-manno-Heptose 1-phosphate <=> Diphosphate + ADP-D-glycero-beta-D-manno-heptose (R05644, EC 2.7.7.70). Catalysed by D-beta-D-heptose 7-phosphate kinase / D-beta-D-heptose 1-phosphate adenosyltransferase: hldE.
* ADP-D-glycero-beta-D-manno-heptose <=> ADP-L-glycero-beta-D-manno-heptose (R05176, EC 5.1.3.20). Catalysed by ADP-L-glycero-D-manno-heptose 6-epimerase: rfaD (RND59_05235).
* Sedoheptulose 7-phosphate <=> D-glycero-alpha-D-manno-Heptose 7-phosphate (R09769, EC 5.3.1.28). Catalysed by D-sedoheptulose 7-phosphate isomerase: RND59_05060, lpcA.
* D-glycero-alpha-D-manno-Heptose 7-phosphate => D-glycero-alpha-D-manno-Heptose 1,7-bisphosphate. D-glycero-alpha-D-manno-Heptose 7-phosphate + ATP <=> D-glycero-alpha-D-manno-Heptose 1,7-bisphosphate + ADP (R09770, EC 2.7.1.168). Catalysed by D-glycero-alpha-D-manno-heptose-7-phosphate kinase: RND59_05090.
* D-glycero-alpha-D-manno-Heptose 1,7-bisphosphate => D-glycero-alpha-D-manno-Heptose 1-phosphate. D-glycero-alpha-D-manno-Heptose 1,7-bisphosphate + H2O <=> D-glycero-alpha-D-manno-Heptose 1-phosphate + Orthophosphate (R09771, EC 3.1.3.83). Catalysed by D-glycero-D-manno-heptose 1,7-bisphosphate phosphatase: gmhB.
* Octadecanoyl-[acyl-carrier protein] + H. pylori KDO2-lipid IVA <=> Stearoyl-KDO2-lipid IVA + Acyl-carrier protein (R12193, EC 2.3.1.-). Catalysed by Kdo2-lipid IVA lauroyltransferase/acyltransferase: lpxL.
* D-Arabinose 5-phosphate <=> D-Ribulose 5-phosphate (R01530, EC 5.3.1.13). Catalysed by arabinose-5-phosphate isomerase: kdsD (RND59_04000).
* 3-Deoxy-D-manno-octulosonyl-lipid IV(A) + CMP-3-deoxy-D-manno-octulosonate <=> Di[3-deoxy-D-manno-octulosonyl]-lipid IV(A) + CMP (R06285, EC 2.4.99.13). Catalysed by 3-deoxy-D-manno-octulosonic-acid transferase: waaA.
* D-glycero-alpha-D-manno-Heptose 1-phosphate + GTP <=> GDP-D-glycero-alpha-D-manno-heptose + Diphosphate (R09772, EC 2.7.7.71). Catalysed by D-glycero-alpha-D-manno-heptose 1-phosphate guanylyltransferase: RND59_05065.

## Other genes on the map
* waaF (RND59_05250): lipopolysaccharide heptosyltransferase II [K02843; EC 2.4.99.24]
* RND59_05260: O-antigen ligase family protein [K02847; EC 2.4.99.26]

This pathway is Lipopolysaccharide biosynthesis - Vibrio ruber.
KEGG pathway vru00540
Class: Metabolism > Glycan biosynthesis and metabolism

## Modules complete in this genome
* KDO2-lipid A biosynthesis, Raetz pathway, LpxL-LpxM type (M00060)
